Streptococcus pneumoniae SPN994038 SNP994038

Carbohydrate-active enzymes of this genome, by CAZy family (locus or protein name [GenBank protein]).
Taxonomy ID: 869306
Lineage: cellular organisms; Bacteria; Bacillati; Bacillota; Bacilli; Lactobacillales; Streptococcaceae; Streptococcus; Streptococcus pneumoniae
Glycoside Hydrolases (GH) in 39 proteins; GlycosylTransferases (GT) in 16 proteins; Polysaccharide Lyases (PL) in 1 proteins; Carbohydrate Esterases (CE) in 3 proteins; Carbohydrate-Binding Modules (CBM) in 14 proteins

GH1 (6): SPN994038_06560 (fragment) [CCP30392.1]; SPN994038_10520 (Lacg2) [CCP30788.1]; SPN994038_17720 [CCP31508.1]; SPN994038_05200 [CCP30256.1]; SPN994038_03090 [CCP30045.1]; SPN994038_02790 [CCP30015.1]
GH2+CBM71+CBM71 (1): SPN994038_05830 [CCP30319.1]
GH13 (4): SPN994038_16570 [CCP31393.1]; SPN994038_03450 (DexB) [CCP30081.1]; SPN994038_12020 [CCP30938.1]; SPN994038_16470 (TreA) [CCP31383.1]
GH20 (1): SPN994038_18810 (GcnA) [CCP31617.1]
GH20+GH20 (1): SPN994038_01010 (StrH) [CCP29837.1]
GH23 (1): SPN994038_09130 [CCP30649.1]
GH25 (1): SPN994038_08770 [CCP30613.1]
GH29 (2): SPN994038_18860 [CCP31622.1]; SPN994038_19000 [CCP31636.1]
GH31 (1): SPN994038_03180 [CCP30054.1]
GH32 (2): SPN994038_15020 (ScrB) [CCP31238.1]; SPN994038_15590 [CCP31295.1]
GH35 (1): SPN994038_01030 [CCP29839.1]
GH36 (3): SPN994038_16610 (AgA) [CCP31397.1]; SPN994038_18990 [CCP31635.1]; SPN994038_18980 [CCP31634.1]
GH38 (1): SPN994038_18830 [CCP31619.1]
GH73 (1): SPN994038_08540 (LytB) [CCP30590.1]
GH77 (1): SPN994038_18530 (MalQ) [CCP31589.1]
GH85+CBM32 (1): SPN994038_04530 [CCP30189.1]
GH88 (1): SPN994038_03270 (UgL) [CCP30063.1]
GH92 (1): SPN994038_18850 [CCP31621.1]
GH101+CBM32 (1): SPN994038_03580 [CCP30094.1]
GH125 (1): SPN994038_18840 [CCP31620.1]
GT2 (4): SPN994038_11850 [CCP30921.1]; SPN994038_01340 [CCP29870.1]; SPN994038_03540 (Cap3B) [CCP30090.1]; SPN994038_13970 [CCP31133.1]
GT4 (3): SPN994038_09750 [CCP30711.1]; SPN994038_11860 [CCP30922.1]; SPN994038_09760 [CCP30712.1]
GT5 (1): SPN994038_10180 (GlgA) [CCP30754.1]
GT28 (1): SPN994038_06220 (MurG) [CCP30358.1]
GT35 (1): SPN994038_18520 (GlgP) [CCP31588.1]
GT51 (3): SPN994038_18450 (Pbp1B) [CCP31581.1]; SPN994038_03590 (Pbp1A) [CCP30095.1]; SPN994038_17620 (Pbp2A) [CCP31498.1]
GT119 (2): SPN994038_09670 (FtsW) [CCP30703.1]; SPN994038_07190 [CCP30455.1]
GT121 (1): SPN994038_16560 [CCP31392.1]
PL12 (1): SPN994038_03320 [CCP30068.1]
CE4 (1): SPN994038_12890 [CCP31025.1]
CE7 (1): SPN994038_14760 [CCP31212.1]
CE9 (1): SPN994038_18050 [CCP31541.1]
CBM34+GH13 (1): SPN994038_09340 [CCP30670.1]
CBM40+GH33 (1): neuraminidase (NanA) [CCP31210.1]
CBM40+GH33+GH33 (1): neuraminidase (NanB) [CCP31205.1]
CBM41+CBM41+CBM48+GH13 (1): SPN994038_02820 [CCP30018.1]
CBM41+CBM48+GH13 (1): SPN994038_10130 [CCP30749.1]
CBM48+GH13 (1): SPN994038_10150 (GlgB) [CCP30751.1]
CBM50 (2): SPN994038_01390 [CCP29875.1]; SPN994038_18120 [CCP31548.1]
CBM51+CBM51+GH98 (1): SPN994038_18970 [CCP31633.1]